Organism: Natrialba magadii ATCC 43099. Proteins placed by automatic annotation (unreviewed entries).

Sub-pathway: protein N(6)-(lipoyl)lysine from octanoyl-[acyl-carrier-protein]
Step 2 of 2: lipoyl synthase (EC 2.8.1.8). Genes: lipA (Nmag_1669, D3SUI7)
  [[Fe-S] cluster scaffold protein carrying a second [4Fe-4S](2+) cluster] + N(6)-octanoyl-L-lysyl-[protein] + 2 oxidized [2Fe-2S]-[ferredoxin] + 2 S-adenosyl-L-methionine + 4 H(+) = [[Fe-S] cluster scaffold protein] + N(6)-[(R)-dihydrolipoyl]-L-lysyl-[protein] + 4 Fe(3+) + 2 hydrogen sulfide + 2 5'-deoxyadenosine + 2 L-methionine + 2 reduced [2Fe-2S]-[ferredoxin] [RHEA:16585]

Pathway: protein lipoylation via endogenous pathway (protein modification) in Natrialba magadii ATCC 43099.
